EMBL GEMs Simplicispira psychrophila DSM 11588: Inorganic Ion Transport and Metabolism
Organism: Simplicispira psychrophila DSM 11588
34 reactions and 35 genes.
The model file names no subsystems; reactions are grouped by the subsystem or pathway that their identifiers have in BiGG, VMH, KEGG or MetaCyc, so a group may be only a fragment of its pathway.

- H+ [cytosol] + 2 Chloride [periplasm] → 2 Chloride [cytosol] + H+ [periplasm]. Chloride transport out via proton antiport (2:1) (periplasm), no gene assigned.
- Cu2+ [periplasm] → Cu2+ [cytosol]. Copper transport in via permease (no H+), no gene assigned.
- ATP [cytosol] + H2O [cytosol] + Fe3+ [periplasm] → ADP [cytosol] + Fe3+ [cytosol] + H+ [cytosol] + Phosphate [cytosol]. Iron (III) transport via ABC system (periplasm to cytoplasm) (EC 3.6.3.30), encoded by WP_027995975.1 and WP_051603112.1 and WP_084153800.1.
- ATP [cytosol] + H2O [cytosol] + Fe-enterobactin [periplasm] → ADP [cytosol] + Fe-enterobactin [cytosol] + H+ [cytosol] + Phosphate [cytosol]. Fe-enterobactin transport via ABC system (periplasm) (EC 3.6.3.34), no gene assigned.
- 2 Fe-enterobactin + Reduced riboflavin → 2 Enterochelin + 2 Fe2+ + 2 H+ + Riboflavin in the cytosol. Fe-enterobactin reduction (Fe(III)-unloading), no gene assigned.
- Fe2+ [cytosol] + H+ [periplasm] → H+ [cytosol] + Fe2+ [periplasm]. Iron (Fe+2) transport out via proton antiport (periplasm), encoded by WP_037472005.1.
- ATP [cytosol] + H2O [cytosol] + Fe2+ [periplasm] → ADP [cytosol] + Fe2+ [cytosol] + H+ [cytosol] + Phosphate [cytosol]. Iron (II) transport via ABC system (periplasm), encoded by WP_027996326.1 or WP_084153836.1.
- Enterochelin [periplasm] + H+ [periplasm] → H+ [cytosol] + Enterochelin [extracellular space]. Enterochelin transport (secretion periplasm), encoded by WP_027996123.1 or WP_027996321.1.
- Magnesium [periplasm] → Magnesium [cytosol]. Magnesium (+2) transport in via diffusion, encoded by WP_027996532.1.
- ATP [cytosol] + H2O [cytosol] + Magnesium [periplasm] → ADP [cytosol] + H+ [cytosol] + Magnesium [cytosol] + Phosphate [cytosol]. Magnesium (Mg+2) ABC transporter (ubtake, periplasm) (EC 3.6.3.2), encoded by WP_027996965.1 or WP_084153723.1.
- Mn2+ [cytosol] + H+ [periplasm] → H+ [cytosol] + Mn2+ [periplasm]. Manganese (Mn+2) transport out via proton antiport (periplasm), encoded by WP_027996963.1 or WP_037472005.1.
- ATP [cytosol] + H2O [cytosol] + Molybdate [periplasm] → ADP [cytosol] + H+ [cytosol] + Molybdate [cytosol] + Phosphate [cytosol]. Molybdate transport via ABC system (periplasm) (EC 3.6.3.29), encoded by WP_027994908.1 and WP_027995869.1 and WP_027995870.1 and WP_027995871.1.
- Sodium [cytosol] + H+ [periplasm] → H+ [cytosol] + Sodium [periplasm]. Sodium transport out via proton antiport (cytoplasm to periplasm), encoded by WP_027995002.1 or WP_027995724.1 or WP_027996721.1 or WP_084153931.1.
- Ammonium [periplasm] ⇌ Ammonium [cytosol]. Ammonia reversible transport (periplasm), encoded by WP_027994847.1 (can also be spontaneous).
- Nitrite [cytosol] + Nitrate [periplasm] → Nitrate [cytosol] + Nitrite [periplasm]. Nitrate transport in via nitrite antiport (periplasm), encoded by WP_027994393.1.
- H+ [periplasm] + Phosphate [periplasm] ⇌ H+ [cytosol] + Phosphate [cytosol]. Phosphate reversible transport via symport (periplasm), encoded by WP_027995669.1.
- ATP [cytosol] + H2O [cytosol] + Phosphate [periplasm] → ADP [cytosol] + H+ [cytosol] + 2 Phosphate [cytosol]. Phosphate transport via ABC system (uptake, periplasm) (EC 3.6.3.27), encoded by WP_027996123.1 and WP_027996126.1 and WP_037472789.1 and WP_051603184.1.
- ATP [cytosol] + H2O [cytosol] + Salmochelin-S4-Fe-III [periplasm] → ADP [cytosol] + H+ [cytosol] + Phosphate [cytosol] + Salmochelin-S4-Fe-III [cytosol]. Salmochelin S4 Fe III transport via ABC system periplasm, no gene assigned.
- Reduced riboflavin + 2 Salmochelin-S4-Fe-III → 2 Fe2+ + 2 H+ + Riboflavin + 2 Salmochelin-S4 in the cytosol. Salmochelin S4 Fe III reduction Fe III unloading, no gene assigned.
- H+ [periplasm] + Salmochelin-S4 [periplasm] → H+ [cytosol] + Salmochelin-S4 [extracellular space]. Salmochelin S4 transport secretion periplasm, no gene assigned.
- H+ [periplasm] + Sulfate [periplasm] → H+ [cytosol] + Sulfate [cytosol]. Sulfate transport in via proton symport (periplasm to cytoplasm), encoded by WP_037472283.1.
- ATP [cytosol] + H2O [cytosol] + Sulfate [periplasm] → ADP [cytosol] + H+ [cytosol] + Phosphate [cytosol] + Sulfate [cytosol]. Sulfate transport via ABC system (periplasm) (EC 3.6.3.25), encoded by WP_027994908.1 and WP_027995869.1 and WP_027995870.1 and WP_027995871.1.
- ATP [cytosol] + H2O [cytosol] + Thiosulfate [periplasm] → ADP [cytosol] + H+ [cytosol] + Phosphate [cytosol] + Thiosulfate [cytosol]. Thiosulfate transport via ABC system (periplasm) (EC 3.6.3.25), encoded by WP_027994908.1 and WP_027995869.1 and WP_027995870.1 and WP_027995871.1.
- Cadmium [cytosol] + H+ [periplasm] → H+ [cytosol] + Cadmium [periplasm]. Cadmium (Cd+2) transport out via proton antiport (periplasm), encoded by WP_027996963.1 or WP_037472005.1.
- Cadmium [periplasm] → Cadmium [cytosol]. Cadmium (+2) transport in via permease (no H+), no gene assigned.
- Co2+ [cytosol] + H+ [periplasm] → H+ [cytosol] + Co2+ [periplasm]. Cobalt (Co+2) transport out via proton antiport (periplasm), encoded by WP_027996963.1 or WP_037472005.1.
- Co2+ [periplasm] → Co2+ [cytosol]. Cobalt transport in via permease (no H+), encoded by WP_027996532.1.
- ATP [cytosol] + H2O [cytosol] + Potassium [periplasm] → ADP [cytosol] + H+ [cytosol] + Potassium [cytosol] + Phosphate [cytosol]. Potassium ABC transporter (periplasm) (EC 3.6.3.12), encoded by WP_027996208.1 and WP_027996209.1 and WP_027996210.1.
- Potassium [cytosol] + H+ [periplasm] → H+ [cytosol] + Potassium [periplasm]. Potassium transport out via proton antiport (periplasm), encoded by WP_027994592.1 or WP_027995002.1 or WP_027995367.1 or WP_027995724.1.
- H+ [periplasm] + Potassium [periplasm] → H+ [cytosol] + Potassium [cytosol]. Potassium transport in via proton symport (periplasm), encoded by WP_027996557.1 or WP_084153918.1 or (WP_027996557.1 and WP_027996558.1).
- Nickel [cytosol] + H+ [periplasm] → H+ [cytosol] + Nickel [periplasm]. Nickle (Ni+2) transport out via proton antiport (periplasm), encoded by WP_027996963.1 or WP_037472005.1.
- Nickel [periplasm] → Nickel [cytosol]. Nickel (+2) transport in via permease (no H+), encoded by WP_027996532.1.
- Zinc [cytosol] + H+ [periplasm] → H+ [cytosol] + Zinc [periplasm]. Zinc (Zn+2) transport out via proton antiport (periplasm), encoded by WP_027996963.1 or WP_037472005.1.
- Zinc [periplasm] → Zinc [cytosol]. Zinc transport in via permease (no H+), no gene assigned.